Peptidoglycan biosynthesis - Rhizobium bangladeshense
KEGG pathway rban00550
Organism: Rhizobium bangladeshense (Prokaryotes > Bacteria > Alphaproteobacteria > Rhizobium)
Derived from the reference map by orthology, which does not show that the pathway is active here.
Only part of this genome's gene assignments is listed here.
Class: Metabolism > Glycan biosynthesis and metabolism

Peptidoglycan is a macromolecule made of long aminosugar strands cross-linked by short peptides. It forms the cell wall in bacteria surrounding the cytoplasmic membrane. The glycan strands are typically comprised of repeating N-acetylglucosamine (GlcNAc) and N-acetylmuramic acid (MurNAc) disaccharides. Each MurNAc is linked to a peptide of three to five amino acid residues. Disaccharide subunits are first assembled on the cytoplasmic side of the bacterial membrane on a polyisoprenoid anchor (lipid I and II). Polymerization of disaccharide subunits by transglycosylases and cross-linking of glycan strands by transpeptidases occur on the other side of the membrane. Bacterial cell wall biosynthesis inhibitors form a major class of antibiotics.

## Reactions
* UDP-N-acetyl-alpha-D-glucosamine => UDP-N-acetyl-3-(1-carboxyvinyl)-D-glucosamine. Phosphoenolpyruvate + UDP-N-acetyl-alpha-D-glucosamine <=> UDP-N-acetyl-3-(1-carboxyvinyl)-D-glucosamine + Orthophosphate (R00660, EC 2.5.1.7). Catalysed by UDP-N-acetylglucosamine 1-carboxyvinyltransferase: murA (J2J98_02810).
* UDP-N-acetyl-3-(1-carboxyvinyl)-D-glucosamine => UDP-N-acetylmuramate. UDP-N-acetylmuramate + NAD+ <=> UDP-N-acetyl-3-(1-carboxyvinyl)-D-glucosamine + NADH + H+ (R03191, EC 1.3.1.98). Catalysed by UDP-N-acetylmuramate dehydrogenase: murB (J2J98_14345).
* UDP-N-acetylmuramate => UDP-N-acetylmuramoyl-L-alanine. ATP + UDP-N-acetylmuramate + L-Alanine <=> ADP + Orthophosphate + UDP-N-acetylmuramoyl-L-alanine (R03193, EC 6.3.2.8). Catalysed by UDP-N-acetylmuramate--alanine ligase: J2J98_14350.
* UDP-N-acetylmuramoyl-L-alanine => UDP-N-acetylmuramoyl-L-alanyl-D-glutamate. ATP + UDP-N-acetylmuramoyl-L-alanine + D-Glutamate <=> ADP + Orthophosphate + UDP-N-acetylmuramoyl-L-alanyl-D-glutamate (R02783, EC 6.3.2.9). Catalysed by UDP-N-acetylmuramoylalanine--D-glutamate ligase: J2J98_14365.
* UDP-N-acetylmuramoyl-L-alanyl-gamma-D-glutamyl-L-lysine + D-Alanyl-D-alanine => UDPMurNAc(oyl-L-Ala-D-gamma-Glu-L-Lys-D-Ala-D-Ala). ATP + UDP-N-acetylmuramoyl-L-alanyl-gamma-D-glutamyl-L-lysine + D-Alanyl-D-alanine <=> ADP + Orthophosphate + UDPMurNAc(oyl-L-Ala-D-gamma-Glu-L-Lys-D-Ala-D-Ala) (R04573, EC 6.3.2.10). Catalysed by UDP-N-acetylmuramoyl-tripeptide--D-alanyl-D-alanine ligase: J2J98_14375.
* UDPMurNAc(oyl-L-Ala-D-gamma-Glu-L-Lys-D-Ala-D-Ala) + di-trans,poly-cis-Undecaprenyl phosphate => MurAc(oyl-L-Ala-D-gamma-Glu-L-Lys-D-Ala-D-Ala)-diphospho-undecaprenol. UDPMurNAc(oyl-L-Ala-D-gamma-Glu-L-Lys-D-Ala-D-Ala) + di-trans,poly-cis-Undecaprenyl phosphate <=> UMP + MurAc(oyl-L-Ala-D-gamma-Glu-L-Lys-D-Ala-D-Ala)-diphospho-undecaprenol (R05629, EC 2.7.8.13). Catalysed by phospho-N-acetylmuramoyl-pentapeptide-transferase: J2J98_14370.
* UDP-N-acetylmuramoyl-L-alanyl-D-glutamate => UDP-N-acetylmuramoyl-L-alanyl-gamma-D-glutamyl-meso-2,6-diaminopimelate. ATP + UDP-N-acetylmuramoyl-L-alanyl-D-glutamate + meso-2,6-Diaminoheptanedioate <=> ADP + Orthophosphate + UDP-N-acetylmuramoyl-L-alanyl-gamma-D-glutamyl-meso-2,6-diaminopimelate (R02788, EC 6.3.2.13). Catalysed by UDP-N-acetylmuramoyl-L-alanyl-D-glutamate--2,6-diaminopimelate ligase: J2J98_14380.
* UDP-N-acetylmuramoyl-L-alanyl-gamma-D-glutamyl-meso-2,6-diaminopimelate + D-Alanyl-D-alanine => UDP-N-acetylmuramoyl-L-alanyl-D-glutamyl-6-carboxy-L-lysyl-D-alanyl-D-alanine. ATP + UDP-N-acetylmuramoyl-L-alanyl-gamma-D-glutamyl-meso-2,6-diaminopimelate + D-Alanyl-D-alanine <=> ADP + Orthophosphate + UDP-N-acetylmuramoyl-L-alanyl-D-glutamyl-6-carboxy-L-lysyl-D-alanyl-D-alanine (R04617, EC 6.3.2.10). Catalysed by UDP-N-acetylmuramoyl-tripeptide--D-alanyl-D-alanine ligase: J2J98_14375.
* UDP-N-acetylmuramoyl-L-alanyl-D-glutamyl-6-carboxy-L-lysyl-D-alanyl-D-alanine + di-trans,poly-cis-Undecaprenyl phosphate => Undecaprenyl-diphospho-N-acetylmuramoyl-L-alanyl-D-glutamyl-meso-2,6-diaminopimeloyl-D-alanyl-D-alanine. UDP-N-acetylmuramoyl-L-alanyl-D-glutamyl-6-carboxy-L-lysyl-D-alanyl-D-alanine + di-trans,poly-cis-Undecaprenyl phosphate <=> UMP + Undecaprenyl-diphospho-N-acetylmuramoyl-L-alanyl-D-glutamyl-meso-2,6-diaminopimeloyl-D-alanyl-D-alanine (R05630, EC 2.7.8.13). Catalysed by phospho-N-acetylmuramoyl-pentapeptide-transferase: J2J98_14370.
* UDP-N-acetyl-3-(1-carboxyvinyl)-D-glucosamine => UDP-N-acetylmuramate. UDP-N-acetylmuramate + NADP+ <=> UDP-N-acetyl-3-(1-carboxyvinyl)-D-glucosamine + NADPH + H+ (R03192, EC 1.3.1.98). Catalysed by UDP-N-acetylmuramate dehydrogenase: murB.
* D-Alanine <=> D-Alanyl-D-alanine. ATP + 2 D-Alanine <=> ADP + Orthophosphate + D-Alanyl-D-alanine (R01150, EC 6.3.2.4). Catalysed by D-alanine-D-alanine ligase: J2J98_12335, J2J98_14335, J2J98_26330.
* trans,trans-Farnesyl diphosphate => di-trans,poly-cis-Undecaprenyl diphosphate. trans,trans-Farnesyl diphosphate + 8 Isopentenyl diphosphate <=> di-trans,poly-cis-Undecaprenyl diphosphate + 8 Diphosphate (R06447, EC 2.5.1.31). Catalysed by undecaprenyl diphosphate synthase: J2J98_09925.
* di-trans,poly-cis-Undecaprenyl diphosphate => di-trans,poly-cis-Undecaprenyl phosphate. di-trans,poly-cis-Undecaprenyl diphosphate + H2O <=> di-trans,poly-cis-Undecaprenyl phosphate + Orthophosphate (R05627, EC 3.6.1.27). Catalysed by undecaprenyl-diphosphatase: J2J98_01525; undecaprenyl-diphosphatase: J2J98_24405.

## Other genes on the map
* J2J98_14385: penicillin-binding protein 2 [K03587; EC 3.4.16.4]
* J2J98_28405: penicillin-binding protein 2 [K03587; EC 3.4.16.4]
* ftsW (J2J98_14360): peptidoglycan glycosyltransferase [K03588; EC 2.4.99.28]
* mtgA (J2J98_20405): monofunctional biosynthetic peptidoglycan transglycosylase [K03814; EC 2.4.99.28]
* J2J98_00745: penicillin-binding protein [K05366; EC 2.4.99.28, 3.4.16.4]
* J2J98_05535: PBP1A family penicillin-binding protein [K05366; EC 2.4.99.28, 3.4.16.4]
* J2J98_06305: penicillin-binding protein [K05366; EC 2.4.99.28, 3.4.16.4]
* J2J98_08200: penicillin-binding protein 1A [K05366; EC 2.4.99.28, 3.4.16.4]
* pbpC (J2J98_23995): penicillin-binding protein 1C [K05367; EC 2.4.99.28]
* J2J98_04600: D-alanyl-D-alanine carboxypeptidase [K07258; EC 3.4.16.4]
* J2J98_10765: D-alanyl-D-alanine carboxypeptidase [K07258; EC 3.4.16.4]
* J2J98_11745: D-alanyl-D-alanine carboxypeptidase [K07258; EC 3.4.16.4]
